EMBL GEMs Pelosinus fermentans JBW45: Nucleotide Metabolism
Organism: Pelosinus fermentans JBW45
3 reactions and 3 genes.
The model file names no subsystems; reactions are grouped by the subsystem or pathway that their identifiers have in BiGG, VMH, KEGG or MetaCyc, so a group may be only a fragment of its pathway.

- AMP + Inorganic triphosphate ⇌ ADP + Diphosphate in the cytosol. Adenylate kinase (Inorganic triphosphate) (EC 2.7.4.3), encoded by WP_007961560.1.
- ATP + Ammonium + UTP → ADP + CTP + 2 H+ + Phosphate in the cytosol. CTP synthase  NH3 (EC 6.3.4.2), encoded by WP_007953962.1.
- H+ + H2O + 5-Methylcytosine ⇌ Ammonium + Thymine in the cytosol. 5-Methylcytosine aminohydrolase (EC 3.5.4.1), encoded by WP_007955074.1.